Pentose phosphate pathway in Leptospira tipperaryensis

Class: Carbohydrate degradation. Proteins placed by automatic annotation (unreviewed entries).

Sub-pathway: D-glyceraldehyde 3-phosphate and beta-D-fructose 6-phosphate from D-ribose 5-phosphate and D-xylulose 5-phosphate (non-oxidative stage)
Step 2 of 3: transaldolase (EC 2.2.1.2). Genes: tal (A0128_10420, A0A1D7UXB2)
  D-sedoheptulose 7-phosphate + D-glyceraldehyde 3-phosphate = D-erythrose 4-phosphate + beta-D-fructose 6-phosphate [RHEA:17053]
